L-histidine biosynthesis in Clavibacter tessellarius

Class: Amino-acid biosynthesis. Proteins placed by automatic annotation (unreviewed entries).

Sub-pathway: L-histidine from 5-phospho-alpha-D-ribose 1-diphosphate
Step 1 of 9: ATP phosphoribosyltransferase (EC 2.4.2.17). Genes: hisG (B5P24_11620, A0A225CCP2)
  1-(5-phospho-beta-D-ribosyl)-ATP + diphosphate = 5-phospho-alpha-D-ribose 1-diphosphate + ATP [RHEA:18473]
Step 2 of 9: phosphoribosyl-ATP diphosphatase (EC 3.6.1.31). Genes: hisE (B5P24_11615, A0A154V0B9)
  1-(5-phospho-beta-D-ribosyl)-ATP + H2O = 1-(5-phospho-beta-D-ribosyl)-5'-AMP + diphosphate + H(+) [RHEA:22828]
Step 3 of 9: phosphoribosyl-AMP cyclohydrolase (EC 3.5.4.19); phosphoribosyl-ATP diphosphatase (EC 3.6.1.31). Genes: hisI (B5P24_11630, A0A225CMI8)
  1-(5-phospho-beta-D-ribosyl)-5'-AMP + H2O = 1-(5-phospho-beta-D-ribosyl)-5-[(5-phospho-beta-D-ribosylamino)methylideneamino]imidazole-4-carboxamide [RHEA:20049]
  1-(5-phospho-beta-D-ribosyl)-ATP + H2O = 1-(5-phospho-beta-D-ribosyl)-5'-AMP + diphosphate + H(+) [RHEA:22828]
Step 4 of 9: 1-(5-phosphoribosyl)-5-[(5-phosphoribosylamino)methylideneamino]imidazole-4-carboxamide isomerase (EC 5.3.1.16). Genes: hisA (B5P24_10430, A0A225CPR8)
  1-(5-phospho-beta-D-ribosyl)-5-[(5-phospho-beta-D-ribosylamino)methylideneamino]imidazole-4-carboxamide = 5-[(5-phospho-1-deoxy-D-ribulos-1-ylimino)methylamino]-1-(5-phospho-beta-D-ribosyl)imidazole-4-carboxamide [RHEA:15469]
Step 5 of 9: imidazole glycerol-phosphate synthase (EC 4.3.2.10). Genes: hisF (B5P24_11625, A0A225CD90)
  5-[(5-phospho-1-deoxy-D-ribulos-1-ylimino)methylamino]-1-(5-phospho-beta-D-ribosyl)imidazole-4-carboxamide + L-glutamine = D-erythro-1-(imidazol-4-yl)glycerol 3-phosphate + 5-amino-1-(5-phospho-beta-D-ribosyl)imidazole-4-carboxamide + L-glutamate + H(+) [RHEA:24793]
Step 5 of 9: imidazole glycerol-phosphate synthase (EC 4.3.2.10); glutaminase (EC 3.5.1.2). Genes: hisH (B5P24_10425, A0A225CLX9)
  5-[(5-phospho-1-deoxy-D-ribulos-1-ylimino)methylamino]-1-(5-phospho-beta-D-ribosyl)imidazole-4-carboxamide + L-glutamine = D-erythro-1-(imidazol-4-yl)glycerol 3-phosphate + 5-amino-1-(5-phospho-beta-D-ribosyl)imidazole-4-carboxamide + L-glutamate + H(+) [RHEA:24793]
  L-glutamine + H2O = L-glutamate + NH4(+) [RHEA:15889]
Step 6 of 9: imidazoleglycerol-phosphate dehydratase (EC 4.2.1.19). Genes: hisB (B5P24_10420, A0A225CCM5)
  D-erythro-1-(imidazol-4-yl)glycerol 3-phosphate = 3-(imidazol-4-yl)-2-oxopropyl phosphate + H2O [RHEA:11040]
Step 7 of 9: histidinol-phosphate transaminase (EC 2.6.1.9). Genes: hisC (B5P24_13120, A0A225CB16)
  L-histidinol phosphate + 2-oxoglutarate = 3-(imidazol-4-yl)-2-oxopropyl phosphate + L-glutamate [RHEA:23744]
Step 9 of 9: histidinol dehydrogenase (EC 1.1.1.23). Genes: hisD (B5P24_11210, A0A225CP50)
  L-histidinol + 2 NAD(+) + H2O = L-histidine + 2 NADH + 3 H(+) [RHEA:20641]
